Clusters of the STRING functional association network
Organism: Nicotiana tabacum
Each line gives the genes, then the name.

LOC107763626, LOC107764258, LOC107765167, LOC107770783, LOC107773957, LOC107774611, LOC107776672, LOC107790060, LOC107790627, LOC107798742, LOC107800303, LOC107801465, LOC107804268, LOC107807182, LOC107808864, LOC107811718, LOC107814155, LOC107821728, LOC107821729, LOC107824296, LOC107827488, LOC107828835, LOC107831283 -> Mixed, incl. Lipid droplet organization, and Alpha/beta hydrolase family
LOC107763626, LOC107765167, LOC107770783, LOC107773957, LOC107774611, LOC107798742, LOC107800303, LOC107801465, LOC107804268, LOC107807182, LOC107808864, LOC107811718, LOC107814155, LOC107821728, LOC107821729, LOC107824296, LOC107828835, LOC107831283 -> Mixed, incl. Lipid droplet organization, and Alpha/beta hydrolase family
LOC107770783, LOC107774611, LOC107798742, LOC107800303, LOC107807182, LOC107808864, LOC107811718, LOC107814155, LOC107824296, LOC107828835 -> Mixed, incl. Alpha/beta hydrolase family, and Seipin family
LOC107770783, LOC107800303, LOC107811718, LOC107814155, LOC107828835 -> Mixed, incl. Seipin family, and Short chain dehydrogenase
LOC107763626, LOC107765167, LOC107804268, LOC107821728, LOC107821729, LOC107831283 -> Lipid droplet formation, and Rubber elongation factor
LOC107759204, LOC107760605, LOC107761146, LOC107762402, LOC107762551, LOC107766641, LOC107767215, LOC107767218, LOC107768145, LOC107768279, LOC107768451, LOC107769764, LOC107769789, LOC107770788, LOC107771137, LOC107772204, LOC107772601, LOC107773625, LOC107776774, LOC107779480, LOC107780337, LOC107780666, LOC107781659, LOC107784937, LOC107787343, LOC107787501, LOC107787863, LOC107790096, LOC107791100, LOC107794722, LOC107795164, LOC107799386, LOC107799898, LOC107800784, LOC107801327, LOC107801375, LOC107801593, LOC107802311, LOC107803904, LOC107804525, LOC107806168, LOC107806635, LOC107807974, LOC107808713, LOC107808959, LOC107809807, LOC107809988, LOC107811161, LOC107811873, LOC107815583, LOC107819195, LOC107823800, LOC107824991, LOC107824974, LOC107826485, LOC107826559, LOC107828538, LOC107830123, E2 -> Homeobox KN domain, and Homeobox associated leucin zipper
LOC107759204, LOC107760605, LOC107762402, LOC107766641, LOC107767215, LOC107767218, LOC107768279, LOC107768451, LOC107769764, LOC107769789, LOC107771137, LOC107772204, LOC107772601, LOC107773625, LOC107776774, LOC107779480, LOC107780337, LOC107780666, LOC107781659, LOC107784937, LOC107787343, LOC107787501, LOC107787863, LOC107790096, LOC107791100, LOC107794722, LOC107795164, LOC107799386, LOC107801327, LOC107801593, LOC107802311, LOC107803904, LOC107804525, LOC107806168, LOC107806635, LOC107807974, LOC107808713, LOC107808959, LOC107809807, LOC107811161, LOC107811873, LOC107815583, LOC107819195, LOC107823800, LOC107824991, LOC107826485, LOC107826559, LOC107828538, LOC107830123, E2 -> Homeobox KN domain, and Homeobox associated leucin zipper
LOC107759204, LOC107760605, LOC107762402, LOC107766641, LOC107767215, LOC107767218, LOC107768279, LOC107768451, LOC107769764, LOC107771137, LOC107772204, LOC107772601, LOC107773625, LOC107779480, LOC107780337, LOC107780666, LOC107781659, LOC107784937, LOC107787343, LOC107787501, LOC107787863, LOC107790096, LOC107791100, LOC107794722, LOC107795164, LOC107799386, LOC107801327, LOC107801593, LOC107802311, LOC107803904, LOC107804525, LOC107806168, LOC107806635, LOC107807974, LOC107808713, LOC107808959, LOC107809807, LOC107811873, LOC107815583, LOC107819195, LOC107823800, LOC107824991, LOC107826559, LOC107828538, E2 -> Homeobox KN domain, and Homeobox associated leucin zipper
LOC107760605, LOC107762402, LOC107767215, LOC107767218, LOC107768279, LOC107768451, LOC107769764, LOC107771137, LOC107772204, LOC107772601, LOC107773625, LOC107779480, LOC107780337, LOC107780666, LOC107781659, LOC107784937, LOC107787343, LOC107787501, LOC107787863, LOC107790096, LOC107791100, LOC107794722, LOC107795164, LOC107799386, LOC107801593, LOC107802311, LOC107803904, LOC107804525, LOC107806635, LOC107807974, LOC107808713, LOC107808959, LOC107809807, LOC107811873, LOC107815583, LOC107819195, LOC107823800, LOC107824991, LOC107826559, LOC107828538 -> Homeobox KN domain, and Homeobox associated leucin zipper
LOC107760605, LOC107762402, LOC107767218, LOC107768279, LOC107768451, LOC107769764, LOC107771137, LOC107772204, LOC107773625, LOC107780666, LOC107781659, LOC107787343, LOC107787501, LOC107790096, LOC107794722, LOC107795164, LOC107807974, LOC107808713, LOC107808959, LOC107811873, LOC107824991, LOC107828538 -> Homeobox KN domain
LOC107762402, LOC107767218, LOC107768279, LOC107768451, LOC107781659, LOC107790096, LOC107794722, LOC107795164, LOC107807974, LOC107808713 -> Floral whorl morphogenesis, and KNOX2
LOC107762402, LOC107767218, LOC107768279, LOC107781659, LOC107790096 -> Floral whorl morphogenesis, and KNOX2
LOC107760605, LOC107769764, LOC107771137, LOC107772204, LOC107773625, LOC107780666, LOC107787343, LOC107787501, LOC107811873, LOC107824991, LOC107828538 -> ELK domain, and Domain associated with HOX domains
LOC107760605, LOC107771137, LOC107787343, LOC107787501, LOC107811873 -> ELK domain, and POX domain
LOC107767215, LOC107772601, LOC107779480, LOC107780337, LOC107784937, LOC107787863, LOC107791100, LOC107799386, LOC107801593, LOC107802311, LOC107803904, LOC107806635, LOC107809807, LOC107815583, LOC107819195, LOC107823800, LOC107826559 -> Homeobox associated leucin zipper, and HD-ZIP protein, N-terminal
LOC107767215, LOC107772601, LOC107779480, LOC107780337, LOC107784937, LOC107787863, LOC107791100, LOC107801593, LOC107803904, LOC107815583, LOC107819195 -> Homeobox associated leucin zipper
LOC107772601, LOC107780337, LOC107787863, LOC107801593, LOC107803904 -> Homeobox associated leucin zipper, and HD-ZIP protein N terminus
LOC107799386, LOC107802311, LOC107806635, LOC107823800, LOC107826559 -> Domain associated with HOX domains, and This domain is required for the nuclear localisation of these proteins PUBMED:11352458. All of these proteins are members of the Tale/Knox homeodomain family, a subfamily within homeobox SM00389.
LOC107762165, LOC107764955, LOC107765036, LOC107769108, LOC107772852, LOC107785703, LOC107792347, LOC107801842, LOC107812170, LOC107817124, LOC107818982, LOC107824733, LOC107829931 -> Mixed, incl. LRAT domain, and Hsp70-interacting protein, N-terminal
LOC107761146, LOC107762551, LOC107768145, LOC107770788, LOC107799898, LOC107801375, LOC107809988, LOC107824974 -> Mixed, incl. POX domain, and Citrate transmembrane transporter activity
LOC107764955, LOC107772852, LOC107785703, LOC107792347, LOC107801842, LOC107817124 -> Mixed, incl. Protein of unknown function DUF2921, and Hsp70-interacting protein, N-terminal
LOC107761002, LOC107764003, LOC107787120, LOC107795623, LOC107809251 -> Floral whorl morphogenesis, and DHHC palmitoyltransferase
LOC107767605, LOC107784763, LOC107785179, LOC107802472, LOC107806519, LOC107826869 -> Homeobox-leucine zipper protein, class I, plant, and GDSL-like Lipase/Acylhydrolase
LOC107780608, LOC107795880, LOC107804993, LOC107821928, LOC107827092 -> Homeobox-leucine zipper protein, class I, plant, and Zinc finger, Dof-type
LOC107759365, LOC107770379, LOC107797966, LOC107805380, LOC107806207, LOC107806904 -> Mixed, incl. LysM domain receptor kinase CERK1/LYK3-like, and Homeobox associated leucin zipper
LOC107759521, LOC107759694, LOC107763257, LOC107764744, LOC107764991, LOC107765191, LOC107768622, LOC107772563, LOC107773910, LOC107775096, LOC107775263, LOC107776516, LOC107777523, LOC107782670, LOC107785525, LOC107785578, LOC107786405, LOC107787339, LOC107791661, LOC107795152, LOC107798031, LOC107799365, LOC107800517, LOC107801735, LOC107805101, LOC107805319, LOC107806891, LOC107807172, LOC107809194, LOC107809933, LOC107810111, LOC107813178, LOC107816657, LOC107822343, LOC107823753, LOC107825398, LOC107825770, LOC107831879 -> Mixed, incl. HD-ZIP protein, N-terminal, and Coenzyme A transport
LOC107759521, LOC107764991, LOC107765191, LOC107768622, LOC107772563, LOC107773910, LOC107775096, LOC107775263, LOC107777523, LOC107782670, LOC107785578, LOC107786405, LOC107787339, LOC107791661, LOC107795152, LOC107799365, LOC107800517, LOC107807172, LOC107809933, LOC107810111, LOC107816657, LOC107823753, LOC107825398, LOC107825770, LOC107831879 -> Mixed, incl. HD-ZIP protein, N-terminal, and Coenzyme A transport
LOC107759521, LOC107764991, LOC107765191, LOC107775096, LOC107777523, LOC107786405, LOC107787339, LOC107795152, LOC107799365, LOC107807172, LOC107809933, LOC107810111, LOC107816657, LOC107825398, LOC107825770, LOC107831879 -> Mixed, incl. HD-ZIP protein, N-terminal, and Protein RETICULATA-related
LOC107759521, LOC107765191, LOC107775096, LOC107777523, LOC107787339, LOC107810111 -> Mixed, incl. Protein RETICULATA-related , and HD-ZIP protein N terminus
LOC107764991, LOC107799365, LOC107807172, LOC107825770, LOC107831879 -> HD-ZIP protein, N-terminal, and Myb/SANT-like DNA-binding domain 4
LOC107773910, LOC107775263, LOC107785578, LOC107800517, LOC107823753 -> Mixed, incl. Coenzyme A transport, and Eukaryotic protein of unknown function (DUF829)
LOC107763257, LOC107764744, LOC107776516, LOC107785525, LOC107798031, LOC107801735, LOC107805101, LOC107805319, LOC107809194, LOC107813178, LOC107822343 -> Mixed, incl. Patatin-like phospholipase domain containing protein 8-like, and Glycolipid transfer protein domain
LOC107763257, LOC107764744, LOC107801735, LOC107809194, LOC107813178, LOC107822343 -> Mixed, incl. Patatin-like phospholipase domain containing protein 8-like, and Glycolipid transfer protein domain
LOC107821376, LOC107763608, LOC107763706, LOC107767574, LOC107768372, LOC107768394, LOC107771844, LOC107772753, LOC107774428, LOC107775986, LOC107777185, LOC107781736, LOC107782039, LOC107782989, LOC107784995, LOC107785699, LOC107789444, LOC107789918, LOC107790856, LOC107796505, LOC107797788, LOC107798284, LOC107798917, LOC107799888, LOC107800851, LOC107802176, LOC107802304, LOC107802952, LOC107803073, LOC107808962, LOC107810949, LOC107811927, LOC107812471, LOC107812957, LOC107813143, LOC107822998, LOC107824977, LOC107824973, LOC107825485, LOC107826994, LOC107830238, LOC107831669, KNAT1, AS1 -> Mixed, incl. Polarity specification of adaxial/abaxial axis, and Cell fate specification
LOC107821376, LOC107763608, LOC107763706, LOC107767574, LOC107768394, LOC107771844, LOC107775986, LOC107777185, LOC107781736, LOC107784995, LOC107789444, LOC107789918, LOC107797788, LOC107798284, LOC107798917, LOC107802176, LOC107802304, LOC107802952, LOC107803073, LOC107808962, LOC107810949, LOC107811927, LOC107812471, LOC107822998, LOC107824977, LOC107824973, LOC107825485, LOC107826994, KNAT1, AS1 -> Polarity specification of adaxial/abaxial axis, and Abaxial cell fate specification
LOC107821376, LOC107763608, LOC107763706, LOC107767574, LOC107768394, LOC107771844, LOC107775986, LOC107777185, LOC107781736, LOC107784995, LOC107798917, LOC107802176, LOC107802952, LOC107803073, LOC107808962, LOC107810949, LOC107811927, LOC107822998, LOC107824977, LOC107824973, LOC107825485, LOC107826994, KNAT1, AS1 -> Polarity specification of adaxial/abaxial axis, and Abaxial cell fate specification
LOC107763608, LOC107763706, LOC107767574, LOC107768394, LOC107771844, LOC107775986, LOC107777185, LOC107781736, LOC107802176, LOC107802952, LOC107803073, LOC107810949, LOC107811927, LOC107822998, LOC107824977, LOC107824973, LOC107826994, KNAT1, AS1 -> Polarity specification of adaxial/abaxial axis, and Abaxial cell fate specification
LOC107763608, LOC107767574, LOC107768394, LOC107802176, LOC107802952, LOC107803073, LOC107810949, LOC107811927, LOC107822998, LOC107824977, LOC107824973, LOC107826994, KNAT1, AS1 -> Polarity specification of adaxial/abaxial axis, and Transcription repressor KANADI
LOC107763608, LOC107802952, LOC107824977, LOC107824973, LOC107826994, KNAT1, AS1 -> Proximal/distal axis specification, and Polarity specification of adaxial/abaxial axis
LOC107789444, LOC107789918, LOC107797788, LOC107798284, LOC107802304, LOC107812471 -> Mixed, incl. SPEAR family, and Cysteine-rich TM module stress tolerance
